Path2Models BMID000000142840: Glyoxylate and dicarboxylate metabolism
Organism: Puccinia graminis f. sp. tritici (strain CRL 75-36-700-3 / race SCCL)
15 reactions and 21 genes.
The model assigns no subsystems; reactions are grouped by the KEGG pathway of their KEGG reaction, so a group may be only a fragment of its pathway. Arrows are two-way because the pipeline did not curate directions.

- H2O + cis-aconitate(3-) ⇌ isocitrate(3-) in the intracellular. isocitrate hydro-lyase (cis-aconitate-forming) (EC 4.2.1.3), encoded by PGTG_03886 or PGTG_18319. KEGG R01900.
- isocitrate(3-) ⇌ succinate(2-) + glyoxylate in the intracellular. isocitrate glyoxylate-lyase (succinate-forming) (EC 4.1.3.1), encoded by PGTG_03604 or PGTG_05379. KEGG R00479.
- L-serine + glyoxylate ⇌ glycine + 3-hydroxypyruvate in the intracellular. L-Serine:glyoxylate aminotransferase (EC 2.6.1.45), encoded by PGTG_08279 or PGTG_09674. KEGG R00588.
- (6R)-5,10-methylenetetrahydrofolate + H2O + glycine ⇌ L-serine + (6S)-5,6,7,8-tetrahydrofolate in the intracellular. 5,10-Methylenetetrahydrofolate:glycine hydroxymethyltransferase (EC 2.1.2.1), encoded by PGTG_09674 or PGTG_00028. KEGG R00945.
- glycine + (6S)-5,6,7,8-tetrahydrofolate + NAD(+) ⇌ NADH(2-) + CO(2) + NH4(+) + (6R)-5,10-methylenetetrahydrofolate in the intracellular. glycine synthase (EC 1.4.4.2, 1.8.1.4, 2.1.2.10), encoded by PGTG_01148 or PGTG_00028. KEGG R01221.
- H(+) + NADH(2-) + oxaloacetate ⇌ NAD(+) + (S)-malate in the intracellular. (S)-malate:NAD+ oxidoreductase (EC 1.1.1.299, 1.1.1.37, 1.1.1.38), encoded by PGTG_04865 or PGTG_17218. KEGG R00342.
- H2O + acetyl-CoA(4-) + glyoxylate ⇌ H(+) + CoA + (S)-malate in the intracellular. acetyl-CoA:glyoxylate C-acetyltransferase (thioester-hydrolysing, carboxymethyl-forming) (EC 2.3.3.9, 4.1.3.2), encoded by PGTG_09193 or PGTG_21541. KEGG R00472.
- H(+) + L-glutamine zwitterion + ADP + phosphate ⇌ NH4(+) + ATP + L-glutamate in the intracellular. L-Glutamate:ammonia ligase (ADP-forming) (EC 6.3.1.2), encoded by PGTG_06623 or PGTG_12071. KEGG R00253.
- 2-oxoglutarate + glycine ⇌ glyoxylate + L-glutamate in the intracellular. Glycine:2-oxoglutarate aminotransferase (EC 2.6.1.4, 2.6.1.44), encoded by PGTG_08279. KEGG R00372.
- H2O + cis-aconitate(3-) ⇌ citrate in the intracellular. citrate hydro-lyase (cis-aconitate-forming) (EC 4.2.1.3, 4.2.1.4), encoded by PGTG_03886 or PGTG_18319. KEGG R01325.
- H2O + acetyl-CoA(4-) + oxaloacetate ⇌ H(+) + CoA + citrate in the intracellular. acetyl-CoA:oxaloacetate C-acetyltransferase (thioester-hydrolysing) (EC 2.3.3.1, 2.3.3.3, 4.1.3.7), encoded by PGTG_10468 or PGTG_17180 or PGTG_04469. KEGG R00351.
- CoA + acetoacetyl-CoA(4-) ⇌ 2 acetyl-CoA(4-) in the intracellular. Acetyl-CoA:acetyl-CoA C-acetyltransferase (EC 2.3.1.16, 2.3.1.9), encoded by PGTG_16894. KEGG R00238.
- H(+) + 3-phospho-D-glycerate + ADP ⇌ D-glycerate + ATP in the intracellular. ATP:(R)-glycerate 3-phosphotransferase (EC 2.7.1.31), encoded by PGTG_13372. KEGG R01514.
- 2 H(+) + 3-phospho-D-glycerate + 2-phosphonatoglycolate(3-) ⇌ D-ribulose 1,5-bisphosphate(4-) + dioxygen in the intracellular. D-Ribulose 1,5-bisphosphate oxygenase (EC 4.1.1.-, 4.1.1.39), encoded by PGTG_06736. KEGG R03140.
- 2 H2O + dioxygen ⇌ 2 hydrogen peroxide in the intracellular. hydrogen-peroxide:hydrogen-peroxide oxidoreductase (EC 1.11.1.21, 1.11.1.6), encoded by PGTG_14885. KEGG R00009.

Genes: PGTG_03886, PGTG_18319, PGTG_10468, PGTG_17180, PGTG_04469, PGTG_04865, PGTG_17218, PGTG_16894, PGTG_06623, PGTG_12071, PGTG_13372, PGTG_08279, PGTG_09674, PGTG_00028, PGTG_09193, PGTG_21541, PGTG_03604, PGTG_05379, PGTG_01148, PGTG_14885, PGTG_06736